Gut microbiome atlas model msp_0528: Ubiquinone and other terpenoid-quinone biosynthesis
Organism: unclassified Parabacteroides (metagenomic species pangenome msp_0528)
11 reactions.
The model file names no subsystems; reactions are grouped by the subsystem or pathway that their identifiers have in BiGG, VMH, KEGG or MetaCyc, so a group may be only a fragment of its pathway.

1. L-Tyrosine:2-oxoglutarate aminotransferase (rxn00527), EC 2.6.1.1, 2.6.1.1, 2.6.1.9, 2.6.1.5, 2.6.1.57, 2.6.1.9
   2-Oxoglutarate + L-Tyrosine ⇌ L-Glutamate + p-hydroxyphenylpyruvate  (cytosol)

2. chorismate pyruvate-lyase (4-hydroxybenzoate-forming) (rxn00966), EC 4.1.3.40
   Chorismate → Pyruvate + 4-Hydroxybenzoate  (cytosol)

3. Chorismate hydroxymutase (rxn01258), EC 5.4.4.2, 5.4.99.6
   Chorismate ⇌ Isochorismate  (cytosol)

4. 2-succinyl-5-enolpyruvyl-6-hydroxy-3-cyclohexene-1-carboxylate (rxn11702), EC 2.2.1.9
   2-Oxoglutarate + H+ + Isochorismate → CO2 + 2-Succinyl-5-enolpyruvyl-6-hydroxy-3-cyclohexene-1-carboxylate  (cytosol)

5. 2-succinyl-6-hydroxy-2,4-cyclohexadiene-1-carboxylate synthase (rxn11703), EC 4.2.99.20
   2-Succinyl-5-enolpyruvyl-6-hydroxy-3-cyclohexene-1-carboxylate → Pyruvate + SHCHC  (cytosol)

6. O-succinylbenzoate-CoA synthase (rxn02832), EC 4.2.1.-, 4.2.1.113
   SHCHC → H2O + Succinylbenzoate  (cytosol)

7. O-Succinylbenzoate:CoA ligase (AMP-forming) (rxn02831), EC 6.2.1.26
   ATP + CoA + H+ + Succinylbenzoate → PPi + AMP + Succinylbenzoyl-CoA  (cytosol)

8. rxn03397, EC 2.1.1.-
   S-Adenosyl-L-methionine + 2-Octaprenyl-6-methoxy-1,4-benzoquinone → S-Adenosyl-homocysteine + H+ + 2-Octaprenyl-3-methyl-6-methoxy-1,4-benzoquinone  (cytosol)

9. rxn04674, EC 2.1.1.-
   S-Adenosyl-L-methionine + Demethylphylloquinone → S-Adenosyl-homocysteine + H+ + Vitamin K1  (cytosol)

10. rxn05023, EC 3.1.2.-
   H2O + 1,4-Dihydroxy-2-naphthoyl-CoA → CoA + H+ + 1-4-Dihydroxy-2-naphthoate  (cytosol)

11. s-adenosylmethione:2-demethylmenaquinol methyltransferase (rxn06831), EC 2.1.1.-
   S-Adenosyl-L-methionine + H+ + 2dmmq7 → S-Adenosyl-homocysteine + mql7  (cytosol)